Pathway: Glycine, serine and threonine metabolism - Streptomyces yangpuensis
KEGG pathway syan00260
Organism: Streptomyces yangpuensis (Prokaryotes > Bacteria > Actinomycetota > Streptomyces)
Derived from the reference map by orthology, which does not show that the pathway is active here.
Class: Metabolism > Amino acid metabolism

Threonine biosynthesis, aspartate => homoserine => threonine (module M00018, complete in this genome)
1. L-Aspartate => 4-Phospho-L-aspartate. ATP + L-Aspartate <=> ADP + 4-Phospho-L-aspartate (R00480, EC 2.7.2.4). Catalysed by aspartate kinase: NRK68_18175, NRK68_18480.
2. 4-Phospho-L-aspartate => L-Aspartate 4-semialdehyde. L-Aspartate 4-semialdehyde + Orthophosphate + NADP+ <=> 4-Phospho-L-aspartate + NADPH + H+ (R02291, EC 1.2.1.11). Catalysed by aspartate-semialdehyde dehydrogenase: NRK68_11935, NRK68_18180.
3. L-Aspartate 4-semialdehyde <=> L-Homoserine. L-Homoserine + NAD+ <=> L-Aspartate 4-semialdehyde + NADH + H+ (R01773, EC 1.1.1.3). Catalysed by homoserine dehydrogenase: NRK68_23415. Alternatively: L-Homoserine + NADP+ <=> L-Aspartate 4-semialdehyde + NADPH + H+ (R01775, EC 1.1.1.3). Catalysed by homoserine dehydrogenase: NRK68_23415.
4. L-Homoserine => O-Phospho-L-homoserine. ATP + L-Homoserine <=> ADP + O-Phospho-L-homoserine (R01771, EC 2.7.1.39). Catalysed by homoserine kinase: thrB (NRK68_23425).
5. O-Phospho-L-homoserine => L-Threonine. O-Phospho-L-homoserine + H2O <=> L-Threonine + Orthophosphate (R01466, EC 4.2.3.1). Catalysed by threonine synthase: thrC (NRK68_15335), NRK68_22125, thrC (NRK68_23420).

Serine biosynthesis, glycerate-3P => serine (module M00020, complete in this genome)
1. 3-Phospho-D-glycerate <=> 3-Phosphonooxypyruvate. 3-Phospho-D-glycerate + NAD+ <=> 3-Phosphonooxypyruvate + NADH + H+ (R01513, EC 1.1.1.95). Catalysed by D-3-phosphoglycerate dehydrogenase / 2-oxoglutarate reductase: serA (NRK68_24205).
2. 3-Phosphonooxypyruvate <=> O-Phospho-L-serine. O-Phospho-L-serine + 2-Oxoglutarate <=> 3-Phosphonooxypyruvate + L-Glutamate (R04173, EC 2.6.1.52). Catalysed by phosphoserine aminotransferase: serC (NRK68_14970).
3. O-Phospho-L-serine => L-Serine. O-Phospho-L-serine + H2O <=> L-Serine + Orthophosphate (R00582, EC 3.1.3.3). Catalysed by phosphoserine phosphatase: serB (NRK68_08125), NRK68_16875.

Glycine cleavage system (module M00621, complete in this genome)
1. Glycine + Lipoylprotein <=> [Protein]-S8-aminomethyldihydrolipoyllysine + CO2 (R03425, EC 1.4.4.2). Catalysed by glycine cleavage system P protein (glycine dehydrogenase): gcvP (NRK68_05790).
2. [Protein]-S8-aminomethyldihydrolipoyllysine + Tetrahydrofolate <=> Dihydrolipoylprotein + 5,10-Methylenetetrahydrofolate + Ammonia (R04125, EC 2.1.2.10). Catalysed by glycine cleavage system T protein (aminomethyltransferase): gcvT (NRK68_23970).
3. Dihydrolipoylprotein => Lipoylprotein. Dihydrolipoylprotein + NAD+ <=> Lipoylprotein + NADH + H+ (R03815, EC 1.8.1.4). Catalysed by dihydrolipoyl dehydrogenase: lpdA (NRK68_09935).
4. From the substrate of step 2: Glycine + Tetrahydrofolate => Ammonia + 5,10-Methylenetetrahydrofolate. Glycine + Tetrahydrofolate + NAD+ <=> 5,10-Methylenetetrahydrofolate + Ammonia + CO2 + NADH + H+ (R01221, EC 1.4.1.27). Catalysed by glycine cleavage system P protein (glycine dehydrogenase): gcvP; dihydrolipoyl dehydrogenase: lpdA; glycine cleavage system T protein (aminomethyltransferase): gcvT; glycine cleavage system H protein: gcvH (NRK68_23965).

Cysteine biosynthesis, homocysteine + serine => cysteine (module M00338, complete in this genome)
1. L-Serine + L-Homocysteine => L-Cystathionine. L-Serine + L-Homocysteine <=> L-Cystathionine + H2O (R01290, EC 4.2.1.22). Catalysed by cystathionine beta-synthase: NRK68_13610.
2. L-Cystathionine <=> L-Cysteine. L-Cystathionine + H2O <=> L-Cysteine + Ammonia + 2-Oxobutanoate (R01001, EC 4.4.1.1). Catalysed by cystathionine gamma-lyase: NRK68_16855.

Further reactions
L-Aspartate 4-semialdehyde => L-2,4-Diaminobutanoate. L-Glutamate + L-Aspartate 4-semialdehyde <=> 2-Oxoglutarate + L-2,4-Diaminobutanoate (R06977, EC 2.6.1.76). Catalysed by diaminobutyrate-2-oxoglutarate transaminase: NRK68_18490, NRK68_25535.
Glycine <=> L-Serine. 5,10-Methylenetetrahydrofolate + Glycine + H2O <=> Tetrahydrofolate + L-Serine (R00945, EC 2.1.2.1). Catalysed by glycine hydroxymethyltransferase: NRK68_04300, NRK68_20795, NRK68_23465, NRK68_23960.
L-Serine => Pyruvate. L-Serine <=> Pyruvate + Ammonia (R00220, EC 4.3.1.17, 4.3.1.19). Catalysed by L-serine dehydratase: NRK68_23955; threonine dehydratase: ilvA (NRK68_21275), NRK68_29365.
Betaine aldehyde => Betaine. Betaine aldehyde + NAD+ + H2O <=> Betaine + NADH + 2 H+ (R02565, EC 1.2.1.8). Catalysed by betaine-aldehyde dehydrogenase: NRK68_24935, NRK68_24985, NRK68_31475, NRK68_33455.
Betaine aldehyde => Betaine. Betaine aldehyde + NADP+ + H2O <=> Betaine + NADPH + 2 H+ (R02566, EC 1.2.1.8). Catalysed by betaine-aldehyde dehydrogenase: NRK68_24935, NRK68_24985, NRK68_31475, NRK68_33455.
L-2,4-Diaminobutanoate => 1,3-Diaminopropane. L-2,4-Diaminobutanoate <=> 1,3-Diaminopropane + CO2 (R07650, EC 4.1.1.86). Catalysed by L-2,4-diaminobutyrate decarboxylase: NRK68_08965.
L-Threonine <=> Glycine. L-Threonine <=> Glycine + Acetaldehyde (R00751, EC 4.1.2.48). Catalysed by threonine aldolase: NRK68_04140, NRK68_04310.
Glycine <=> L-2-Amino-3-oxobutanoic acid. Acetyl-CoA + Glycine <=> CoA + L-2-Amino-3-oxobutanoic acid (R00371, EC 2.3.1.29). Catalysed by glycine C-acetyltransferase: NRK68_03705.
Glycine => Guanidinoacetate. L-Arginine + Glycine <=> L-Ornithine + Guanidinoacetate (R00565, EC 2.1.4.1). Catalysed by glycine amidinotransferase: NRK68_32110.
Glycine => 5-Aminolevulinate. Succinyl-CoA + Glycine <=> 5-Aminolevulinate + CoA + CO2 (R00830, EC 2.3.1.37). Catalysed by 5-aminolevulinate synthase: hemA (NRK68_17790).
Glycine <=> L-Allothreonine. L-Allothreonine <=> Glycine + Acetaldehyde (R06171, EC 4.1.2.48). Catalysed by threonine aldolase: NRK68_04140, NRK68_04310.
L-Threonine => 2-Oxobutanoate. L-Threonine <=> 2-Oxobutanoate + Ammonia (R00996, EC 4.3.1.19). Catalysed by threonine dehydratase: ilvA, NRK68_29365.
L-Threonine => L-2-Amino-3-oxobutanoic acid. L-Threonine + NAD+ <=> L-2-Amino-3-oxobutanoic acid + NADH + H+ (R01465, EC 1.1.1.103). Catalysed by threonine 3-dehydrogenase: tdh (NRK68_03710).
L-Serine => L-Cysteine. L-Serine + Hydrogen sulfide <=> L-Cysteine + H2O (R00891, EC 4.2.1.22). Catalysed by cystathionine beta-synthase: NRK68_13610.
L-Serine => Phosphatidylserine. CDP-diacylglycerol + L-Serine <=> CMP + Phosphatidylserine (R01800, EC 2.7.8.8). Catalysed by CDP-diacylglycerol---serine O-phosphatidyltransferase: pssA (NRK68_28055).
L-Serine => L-Tryptophan. L-Serine + Indoleglycerol phosphate <=> L-Tryptophan + D-Glyceraldehyde 3-phosphate + H2O (R02722, EC 4.2.1.20). Catalysed by tryptophan synthase alpha chain: trpA (NRK68_09220); tryptophan synthase beta chain: trpB (NRK68_09225).
D-Glycerate => 2-Phospho-D-glycerate. D-Glycerate + ATP <=> 2-Phospho-D-glycerate + ADP (R08572, EC 2.7.1.165). Catalysed by glycerate 2-kinase: NRK68_28020.
2-Phospho-D-glycerate <=> 3-Phospho-D-glycerate (R01518, EC 5.4.2.11). Catalysed by 2,3-bisphosphoglycerate-dependent phosphoglycerate mutase: NRK68_15560.

Other genes on the map
NRK68_29280: NAD(P)/FAD-dependent oxidoreductase [K29126; EC 1.4.3.11]

Modules complete in this genome
Serine biosynthesis, glycerate-3P => serine (M00020)
Cysteine biosynthesis, homocysteine + serine => cysteine (M00338)
Threonine biosynthesis, aspartate => homoserine => threonine (M00018)
Glycine cleavage system (M00621)
